One subsystem of AGORA2 Nigerium massiliense SIT5, a genome-scale metabolic model of Nigerium massiliense SIT5, version 2.01: 8 reactions and 9 genes.
Reactions are grouped by the subsystem they have in other AGORA2 strains.

reaction | equation | compartment | EC | gene rule | PMID
D-Fructose 1-Phosphate D-Glyceraldehyde-3-Phosphate-Lyase | D-Fructose 1-phosphate ⇌ Dihydroxyacetone phosphate + D-Glyceraldehyde | cytoplasm | 4.1.2.13 | BN1187_RS02140 | -
Hexokinase (D-Fructose:ATP) | ATP + D-Fructose → ADP + D-Fructose 6-phosphate + H+ | cytoplasm | 2.7.1.1, 2.7.1.4 | BN1187_RS02220 | -
D-Fructose-6-phosphate D-erythrose-4-phosphate-lyase | D-Fructose 6-phosphate + phosphate → Acetyl phosphate + D-Erythrose 4-phosphate + H2O | cytoplasm | 4.1.2.22 | BN1187_RS10745 | -
Mannose-6-Phosphate Isomerase | D-Mannose 6-phosphate ⇌ D-Fructose 6-phosphate | cytoplasm | 5.3.1.8 | BN1187_RS05640 or BN1187_RS02840 | -
Mannose-1-Phosphate Guanylyltransferase (GDP) | GDP + H+ + D-Mannose 1-phosphate → GDP-alpha-D-mannose(2-) + phosphate | cytoplasm | 2.7.7.22 | BN1187_RS10645 | -
GDP-D-Mannose Dehydratase | GDP-alpha-D-mannose(2-) → GDP-4-dehydro-6-deoxy-alpha-D-mannose(2-) + H2O | cytoplasm | 4.2.1.47 | BN1187_RS06030 | -
GDP-L-Fucose Synthase | GDP-4-dehydro-6-deoxy-alpha-D-mannose(2-) + H+ + NADPH → GDP-L-fucose(2-) + NADP+ | cytoplasm | 1.1.1.271 | BN1187_RS06025 | -
Phosphomannomutase | D-Mannose 1-phosphate ⇌ D-Mannose 6-phosphate | cytoplasm | 5.4.2.8 | BN1187_RS07735 | -

Genes: BN1187_RS10745, BN1187_RS02140, BN1187_RS06025, BN1187_RS06030, BN1187_RS02220, BN1187_RS10645, BN1187_RS05640, BN1187_RS02840, BN1187_RS07735

Subsystem: Fructose and mannose metabolism